One subsystem of Path2Models BMID000000140253, a genome-scale metabolic model of Rahnella sp. (strain Y9602): 2 reactions and 2 genes.
The model assigns no subsystems; reactions are grouped by the KEGG pathway of their KEGG reaction, so a group may be only a fragment of its pathway. Arrows are two-way because the pipeline did not curate directions.

1. 4-fluoromuconolactone lactonohydrolase, EC 3.1.1.45
   H2O + 4-Fluoromuconolactone <-> 2 H(+) + maleylacetate + fluoride  (intracellular)
   Genes: Rahaq_1172 or Rahaq_4166

2. 5-fluoromuconolactone lactonohydrolase, EC 3.1.1.45
   H2O + 5-Fluoromuconolactone <-> 2 H(+) + maleylacetate + fluoride  (intracellular)
   Genes: Rahaq_1172 or Rahaq_4166

Genes: Rahaq_1172, Rahaq_4166

Subsystem: Fluorobenzoate degradation